Fatty Acid Degradation in Litoreibacter arenae DSM 19593
Subsystem of EMBL GEMs Litoreibacter arenae DSM 19593, a genome-scale metabolic model of Litoreibacter arenae DSM 19593. It holds 3 reactions and 6 genes.
The model file names no subsystems; reactions are grouped by the subsystem or pathway that their identifiers have in BiGG, VMH, KEGG or MetaCyc, so a group may be only a fragment of its pathway.

- Crotonoyl-CoA + H+ + Nicotinamide adenine dinucleotide - reduced => Butanoyl-CoA + Nicotinamide adenine dinucleotide in the cytosol. Acyl-CoA dehydrogenase (butanoyl-CoA) (EC 1.3.99.2), encoded by WP_021100516.1 or WP_021102176.1.
- H+ + Trans-Hex-2-enoyl-CoA + Nicotinamide adenine dinucleotide - reduced => Hexanoyl-CoA (n-C6:0CoA) + Nicotinamide adenine dinucleotide in the cytosol. Acyl-CoA dehydrogenase (hexanoyl-CoA) (EC 1.3.1.44), encoded by WP_021100516.1 or WP_021102176.1 or WP_021102658.1.
- ATP + Coenzyme A + Tetradecanoate (n-C14:0) => AMP + Diphosphate + Tetradecanoyl-CoA (n-C14:0CoA) in the cytosol. Fatty acid  CoA ligase  tetradecanoate, encoded by WP_021101642.1 or WP_021101680.1 or WP_021102114.1.